Aminoacyl-tRNA synthetases in Neisseria meningitidis MC58

Genome GCF_000008805.1 (Betaproteobacteria); 22 of 26 orthologous groups present.

- AlaS, Alanyl-tRNA synthetase (COG0013; EC 6.1.1.7): NMB_RS08330 (WP_010980961.1, 874 aa)
- ArgS, Arginyl-tRNA synthetase (COG0018; EC 6.1.1.19): NMB_RS07825 (WP_002225071.1, 572 aa)
- AspS, Aspartyl-tRNA synthetase (COG0173; EC 6.1.1.12): NMB_RS02425 (WP_002224947.1, 602 aa)
- CysS, Cysteinyl-tRNA synthetase (COG0215; EC 6.1.1.16): NMB_RS10885 (WP_002225718.1, 473 aa)
- GatA, Asp-tRNAAsn/Glu-tRNAGln amidotransferase A subunit or related amidase (COG0154; EC 6.3.5.7): NMB_RS07030 (WP_002225150.1, 481 aa)
- GatB, Asp-tRNAAsn/Glu-tRNAGln amidotransferase B subunit (COG0064): NMB_RS07040 (WP_002225147.1, 476 aa)
- GatC, Asp-tRNAAsn/Glu-tRNAGln amidotransferase C subunit (COG0721): NMB_RS07025 (WP_002219137.1, 96 aa)
- GlyS, Glycyl-tRNA synthetase beta subunit (COG0751; EC 6.1.1.14): NMB_RS10035 (WP_002244319.1, 687 aa)
- GlyQ, Glycyl-tRNA synthetase alpha subunit (COG0752; EC 6.1.1.14): NMB_RS10045 (WP_002218046.1, 301 aa)
- HisS, Histidyl-tRNA synthetase (COG0124; EC 6.1.1.21): NMB_RS04430 (WP_002225391.1, 431 aa)
- IleS, Isoleucyl-tRNA synthetase (COG0060; EC 6.1.1.5): NMB_RS09560 (WP_002225664.1, 929 aa)
- LeuS, Leucyl-tRNA synthetase (COG0495; EC 6.1.1.4): NMB_RS09850 (WP_002225799.1, 43 aa), NMB_RS09865 (WP_002225801.1, 876 aa)
- LysU, Lysyl-tRNA synthetase (class II) (COG1190; EC 6.1.1.6): NMB_RS07400 (WP_002225120.1, 503 aa)
- MetG, Methionyl-tRNA synthetase (COG0143; EC 6.1.1.10): NMB_RS00165 (WP_002225763.1, 685 aa)
- PheS, Phenylalanyl-tRNA synthetase alpha subunit (COG0016; EC 6.1.1.20): NMB_RS03750 (WP_002244061.1, 330 aa)
- PheT, Phenylalanyl-tRNA synthetase beta subunit (COG0072; EC 6.1.1.20): NMB_RS03770 (WP_002225459.1, 787 aa)
- ProS, Prolyl-tRNA synthetase (COG0442; EC 6.1.1.15): NMB_RS06950 (WP_002222353.1, 570 aa)
- SerS, Seryl-tRNA synthetase (COG0172; EC 6.1.1.11): NMB_RS08810 (WP_002224981.1, 431 aa)
- TrpS, Tryptophanyl-tRNA synthetase (COG0180; EC 6.1.1.2): NMB_RS07650 (WP_002225097.1, 336 aa)
- TyrS, Tyrosyl-tRNA synthetase (COG0162; EC 6.1.1.1): NMB_RS09575 (WP_002225666.1, 431 aa)
- ThrS, Threonyl-tRNA synthetase (COG0441; EC 6.1.1.3): NMB_RS03730 (WP_002225463.1, 637 aa)
- ValS, Valyl-tRNA synthetase (COG0525; EC 6.1.1.9): NMB_RS00910 (WP_002224777.1, 945 aa)
Not found in this genome: AsnS (COG0017), GRS1 (COG0423), LysS (COG1384), SepRS (COG2024)
